A KEGG organism pathway
Organism: Purpureocillium takamizusanense (Eukaryotes > Fungi > Ascomycetes > Sordariomycetes)
The steps and any description are KEGG's general ones. This genome's genes are matched to them by orthology.

Reactions:
  Malonyl-CoA => Norsolorinic acid anthrone. 7 Malonyl-CoA + Hexanoyl-[acp] <=> 7 CoA + Norsolorinic acid anthrone + Acyl-carrier protein + 7 CO2 + 2 H2O (R10239, EC 2.3.1.221). Catalysed by noranthrone synthase: JDV02_010040.
  Versiconal hemiacetal acetate => Versiconal. Versiconal hemiacetal acetate + H2O <=> Versiconal + Acetate (R10401, EC 3.1.1.94). Catalysed by versiconal hemiacetal acetate esterase: JDV02_003531.
  Acetyl-CoA => Malonyl-CoA. ATP + Acetyl-CoA + HCO3- <=> ADP + Orthophosphate + Malonyl-CoA (R00742, EC 6.4.1.2). Catalysed by acetyl-CoA carboxylase / biotin carboxylase 1: ACC1 (JDV02_005528).
  Versiconol acetate => Versiconol. Versiconol acetate + H2O <=> Versiconol + Acetate (R10398, EC 3.1.1.94). Catalysed by versiconal hemiacetal acetate esterase: JDV02_003531.

This pathway is Aflatoxin biosynthesis - Purpureocillium takamizusanense.
KEGG pathway ptkz00254
Class: Metabolism > Biosynthesis of other secondary metabolites
